Organism: Daucus carota
Source: MapMan bin assignment (PLAZA 5.0)

Main pathway (5):
DCAR_020545, DCAR_028770, DCAR_027589, DCAR_011746, DCAR_015464

Alternative pathway (1):
DCAR_007881

MapMan bin: Amino acid metabolism > biosynthesis > glutamate family > glutamate-derived amino acids > proline
Identifier: 4.1.1.1.4
Parent bin: Amino acid metabolism > biosynthesis > glutamate family > glutamate-derived amino acids
Child terms with annotated genes: Amino acid metabolism > biosynthesis > glutamate family > glutamate-derived amino acids > proline > main pathway (5); Amino acid metabolism > biosynthesis > glutamate family > glutamate-derived amino acids > proline > alternative pathway (1)
